Cell wall organisation > hemicellulose > xyloglucan > modification and degradation > xyloglucan O-acetyltransferase (AXY9)
Oryza alta, MapMan bin assignment (PLAZA 5.0)

Identifier: 21.2.1.2.1
Parent bin: Cell wall organisation > hemicellulose > xyloglucan > modification and degradation

Genes assigned to this bin (3):
- GWHGAZTO038083
- GWHGAZTO009589
- GWHGAZTO061878
